Organism: Streptomyces pactum. Proteins placed by automatic annotation (unreviewed entries).

Sub-pathway: 7,8-diaminononanoate from 8-amino-7-oxononanoate (SAM route)
Step 1 of 1: adenosylmethionine--8-amino-7-oxononanoate transaminase (EC 2.6.1.62). Genes: bioA (B1H29_31340, A0A1S6JGD1)
  (8S)-8-amino-7-oxononanoate + S-adenosyl-L-methionine = S-adenosyl-4-methylsulfanyl-2-oxobutanoate + (7R,8S)-7,8-diammoniononanoate [RHEA:16861]

Sub-pathway: biotin from 7,8-diaminononanoate
Step 1 of 2: dethiobiotin synthase (EC 6.3.3.3). Genes: bioD (B1H29_31335, A0A1S6JGA1)
  (7R,8S)-7,8-diammoniononanoate + CO2 + ATP = (4R,5S)-dethiobiotin + ADP + phosphate + 3 H(+) [RHEA:15805]
Step 2 of 2: biotin synthase (EC 2.8.1.6). Genes: bioB (B1H29_31345, A0A1S6JGB4)
  (4R,5S)-dethiobiotin + (sulfur carrier)-SH + 2 reduced [2Fe-2S]-[ferredoxin] + 2 S-adenosyl-L-methionine = (sulfur carrier)-H + biotin + 2 5'-deoxyadenosine + 2 L-methionine + 2 oxidized [2Fe-2S]-[ferredoxin] [RHEA:22060]

Pathway: biotin biosynthesis (cofactor biosynthesis) in Streptomyces pactum.
